One subsystem of 293424.3 (emmamglass/bacterialvaginosis_interactions), a genome-scale metabolic model of uncultured Gardnerella sp.: 9 reactions and 6 genes.
The model file names no subsystems; reactions are grouped by the subsystem or pathway that their identifiers have in BiGG, VMH, KEGG or MetaCyc, so a group may be only a fragment of its pathway.
Identifiers like gva:HMPREF0424_1194 are KEGG genes, often of other species, which seem to stand in for this genome's matching genes.

1. CoA:apo-[acyl-carrier-protein] pantetheinephosphotransferase, EC 2.7.8.-, 2.7.8.7
   apo-ACP + CoA <-> ACP + Adenosine 3-5-bisphosphate  (cytosol)
   Genes: gva:HMPREF0424_1194

2. Acetolactate Synthase, EC 2.2.1.6
   2 Pyruvate + H+ -> ALCTT + CO2  (cytosol)
   Genes: gva:HMPREF0424_1043

3. (R)-Pantoate:NADP+ 2-oxidoreductase, EC 1.1.1.169
   Pantoate + NADP <-> 2-Dehydropantoate + NADPH + H+  (cytosol)
   Genes: gva:HMPREF0424_1333

4. ATP:pantothenate 4'-phosphotransferase, EC 2.7.1.33, 2.7.1.34
   Pantetheine + ATP <-> Phosphopantetheine + ADP + H+  (cytosol)
   Genes: gva:HMPREF0424_1063

5. Pantetheine-Phosphate Adenylyltransferase, EC 2.7.7.3
   Phosphopantetheine + ATP -> Dephospho-CoA + PPi  (cytosol)
   Genes: gva:HMPREF0424_0332

6. Dephospho-Coa Kinase, EC 2.7.1.24
   ATP + Dephospho-CoA -> ADP + CoA + H+  (cytosol)
   Genes: gva:HMPREF0424_0605

7. ATP:pantothenate 4'-phosphotransferase, EC 2.7.1.33
   N-Pantothenoylcysteine + ATP <-> (R)-4'-Phosphopantothenoyl-L-cysteine + ADP + H+  (cytosol)
   Genes: gva:HMPREF0424_1063

8. (R)-pantetheine amidohydrolase, EC 3.5.1.92
   H2O + Pantetheine <-> Cysteamine + PAN  (cytosol)

9. ATP:pantothenate 4'-phosphotransferase, EC 2.7.1.33
   PAN + ATP <-> 4-phosphopantothenate + ADP + H+  (cytosol)
   Genes: gva:HMPREF0424_1063

Genes: gva:HMPREF0424_1194, gva:HMPREF0424_1043, gva:HMPREF0424_0332, gva:HMPREF0424_0605, gva:HMPREF0424_1333, gva:HMPREF0424_1063

Subsystem: Pantothenate and CoA biosynthesis